Organism: Brassica oleracea
Source: MapMan bin assignment (PLAZA 5.0)

Genes assigned to this bin (4):
BolC2t09033H, BolC6t36036H, BolC6t36718H, BolC6t39715H

MapMan bin: Protein biosynthesis > translation initiation > Pre-Initiation Complex (PIC) module > eIF2 Met-tRNA binding factor activity > eIF2-GDP recycling complex (eIF2B) > component eIF2B-alpha
Identifier: 17.4.1.2.3.1
Parent bin: Protein biosynthesis > translation initiation > Pre-Initiation Complex (PIC) module > eIF2 Met-tRNA binding factor activity > eIF2-GDP recycling complex (eIF2B)
